Ubiquinone and other terpenoid-quinone biosynthesis in Sphingopyxis sp. 113P3
Subsystem of KBase model GCF_001278035.1, a genome-scale metabolic model of Sphingopyxis sp. 113P3. It holds 15 reactions and 12 genes.
The model file names no subsystems; reactions are grouped by the subsystem or pathway that their identifiers have in BiGG, VMH, KEGG or MetaCyc, so a group may be only a fragment of its pathway.

reaction | equation | compartment | EC | gene rule | PMID
L-Tyrosine:2-oxoglutarate aminotransferase | 2-Oxoglutarate + L-Tyrosine ⇌ L-Glutamate + p-hydroxyphenylpyruvate | cytosol | 2.6.1.1, 2.6.1.5, 2.6.1.57 | (LH20_RS04085 and LH20_RS01505 and LH20_RS03670 and LH20_RS13800 and LH20_RS02130) or LH20_RS20415 | -
4-Hydroxyphenylpyruvate:oxygen oxidoreductase (hydroxylating,decarboxylating) | O2 + p-hydroxyphenylpyruvate ⇌ CO2 + Homogentisate | cytosol | 1.13.11.27 | LH20_RS01025 | -
Chorismate hydroxymutase | Chorismate → Isochorismate | cytosol | 5.4.4.2, 5.4.99.6 | - | -
chorismate pyruvate-lyase (4-hydroxybenzoate-forming) | Chorismate → Pyruvate + 4-Hydroxybenzoate | cytosol | 4.1.3.40 | - | -
solanesyl-diphosphate:4-hydroxybenzoate nonaprenyltransferase | 4-Hydroxybenzoate + Solanesyl diphosphate ⇌ PPi + H+ + Nonaprenyl-4-hydroxybenzoate | cytosol | 2.5.1.39 | LH20_RS00265 | -
all-trans-octaprenyl-diphosphate:4-hydroxybenzoate 3-octaprenyltransferase | 4-Hydroxybenzoate + Farnesylfarnesylgeraniol → PPi + H+ + 3-Octaprenyl-4-hydroxybenzoate | cytosol | 2.5.1.-, 2.5.1.39 | LH20_RS00265 | -
3-octaprenyl-4-hydroxybenzoate carboxy-lyase | H+ + 3-Octaprenyl-4-hydroxybenzoate → CO2 + 2-Octaprenylphenol | cytosol | 4.1.1.- | - | -
rxn03394 | NADPH + O2 + H+ + 2-Octaprenylphenol → H2O + NADP + 2-Octaprenyl-6-hydroxyphenol | cytosol | 1.14.13.- | LH20_RS21415 | -
S-adenosyl-L-methionine:3-(all-trans-octaprenyl)benzene-1,2-diol 2-O-methyltransferase | S-Adenosyl-L-methionine + 2-Octaprenyl-6-hydroxyphenol ⇌ S-Adenosyl-homocysteine + H+ + 2-Octaprenyl-6-methoxyphenol | cytosol | 2.1.1.222 | LH20_RS14055 | -
3-demethylubiquinone-9 3-o-methyltransferase | S-Adenosyl-L-methionine + 2-Octaprenyl-3-methyl-5-hydroxy-6-methoxy-1,4-benzoquinone ⇌ S-Adenosyl-homocysteine + H+ + Ubiquinone-8 | cytosol | 2.1.1.64 | LH20_RS14055 | -
(1R,6R)-6-hydroxy-2-succinylcyclohexa-2,4-diene-1-carboxylate hydrolyase (2-succinylbenzoate-forming) | SHCHC → H2O + Succinylbenzoate | cytosol | 4.2.1.113 | - | -
O-Succinylbenzoate:CoA ligase (AMP-forming) | ATP + CoA + Succinylbenzoate → PPi + AMP + H+ + Succinylbenzoyl-CoA | cytosol | 6.2.1.26 | - | -
O-Succinylbenzoyl-CoA 1,4-dihydroxy-2-naphthoate-lyase | Succinylbenzoyl-CoA → CoA + 1-4-Dihydroxy-2-naphthoate | cytosol | 4.1.3.36 | - | -
rxn03397_c0 | S-Adenosyl-L-methionine + 2-Octaprenyl-6-methoxy-1,4-benzoquinone → S-Adenosyl-homocysteine + H+ + 2-Octaprenyl-3-methyl-6-methoxy-1,4-benzoquinone | cytosol | 2.1.1.201 | - | -
2-Octaprenyl-3-methyl-6-methoxy-1,4-benzoquinone ,NADPH2:oxygen oxidoreductase | NADPH + O2 + H+ + 2-Octaprenyl-3-methyl-6-methoxy-1,4-benzoquinone → H2O + NADP + 2-Octaprenyl-3-methyl-5-hydroxy-6-methoxy-1,4-benzoquinone | cytosol | 1.14.13.- | LH20_RS16765 and LH20_RS14960 | -